Organism: Stackebrandtia albiflava. Proteins placed by automatic annotation (unreviewed entries).

Sub-pathway: GDP-L-fucose from GDP-alpha-D-mannose
Step 2 of 2: GDP-L-fucose synthase (EC 1.1.1.271). Genes: fcl (LX16_5218, A0A562ULK0)
  GDP-beta-L-fucose + NADP(+) = GDP-4-dehydro-alpha-D-rhamnose + NADPH + H(+) [RHEA:18885]

Pathway: GDP-L-fucose biosynthesis via de novo pathway (nucleotide-sugar biosynthesis) in Stackebrandtia albiflava.
